L-homocysteine biosynthesis in Novosphingobium flavum

Class: Amino-acid biosynthesis. Proteins placed by automatic annotation (unreviewed entries).

Sub-pathway: L-homocysteine from S-adenosyl-L-homocysteine
Step 1 of 1: adenosylhomocysteinase (EC 3.13.2.1). Genes: ahcY (H7F51_01220, A0A7X1FNM9)
  S-adenosyl-L-homocysteine + H2O = L-homocysteine + adenosine [RHEA:21708]
